Organism: Setaria viridis
Source: MapMan bin assignment (PLAZA 5.0)

Genes assigned to this bin (2):
- Sevir.4G142402
- Sevir.1G210150

MapMan bin: Photosynthesis > photophosphorylation > photosystem II > PS-II complex > component PsbK
Identifier: 1.1.1.2.5
Parent bin: Photosynthesis > photophosphorylation > photosystem II > PS-II complex
